DNA replication - Harpia harpyja (harpy eagle)
KEGG pathway hhar03030
Organism: Harpia harpyja (harpy eagle) (Eukaryotes > Animals > Birds > Accipitriformes)
Derived from the reference map by orthology, which does not show that the pathway is active here.
Only part of this genome's gene assignments is listed here.
Class: Genetic Information Processing > Replication and repair

Genes
* MCM5 (128143436): DNA replication licensing factor MCM5 [K02209; EC 5.6.2.3]
* MCM7 (128135969): DNA replication licensing factor MCM7 [K02210; EC 5.6.2.3]
* MCM4 (128142533): DNA replication licensing factor MCM4 [K02212; EC 5.6.2.3]
* POLA1 (128145104): DNA polymerase alpha subunit A [K02320; EC 2.7.7.7]
* POLA2 (128135988): DNA polymerase alpha subunit B [K02321]
* POLE (128146408): (RefSeq) DNA polymerase epsilon catalytic subunit A [K02324; EC 2.7.7.7]
* POLE2 (128140158): (RefSeq) DNA polymerase epsilon subunit 2 [K02325; EC 2.7.7.7]
* POLE3 (128154379): (RefSeq) DNA polymerase epsilon subunit 3 [K02326; EC 2.7.7.7]
* POLD2 (128149934): LOW QUALITY PROTEIN: DNA polymerase delta subunit 2 [K02328]
* MCM2 (128137578): DNA replication licensing factor MCM2 [K02540; EC 5.6.2.3]
* MCM3 (128152175): DNA replication licensing factor MCM3 [K02541; EC 5.6.2.3]
* MCM6 (128144439): DNA replication licensing factor MCM6 [K02542; EC 5.6.2.3]
* PRIM1 (128152112): DNA primase small subunit [K02684; EC 2.7.7.102]
* PRIM2 (128139446): DNA primase large subunit [K02685]
* SSBP1 (128142636): single-stranded DNA-binding protein, mitochondrial isoform X1 [K03111]
* RNASEH1 (128151889): ribonuclease HI [K03469; EC 3.1.26.4]
* POLD3 (128153404): DNA polymerase delta subunit 3 isoform X1 [K03504]
* POLD4 (128152831): DNA polymerase delta subunit 4 [K03505]
* 128148293: DNA polymerase epsilon subunit 4-like [K03506; EC 2.7.7.7]
* FEN1 (128153101): (RefSeq) flap endonuclease 1 [K04799; EC 3.1.-.-]
* PCNA (128150375): proliferating cell nuclear antigen [K04802]
* RPA1 (128149276): replication protein A 70 kDa DNA-binding subunit [K07466]
* RPA2 (128152401): replication protein A 32 kDa subunit [K10739]
* RPA3 (128148086): replication protein A 14 kDa subunit [K10740]
* DNA2 (128147469): DNA replication ATP-dependent helicase/nuclease Dna2 [K10742; EC 5.6.2.3, 3.1.-.-]
* RNASEH2A (128147268): ribonuclease H2 subunit A [K10743; EC 3.1.26.4]
* RNASEH2B (128141452): ribonuclease H2 subunit B [K10744]
* RFC1 (128138766): replication factor C subunit 1 isoform X1 [K10754]
* RFC2 (128149056): replication factor C subunit 2 [K10755]
* RFC4 (128149558): replication factor C subunit 4 isoform X1 [K10755]
* RFC5 (128146579): replication factor C subunit 5 isoform X1 [K10756]
* RFC3 (128153435): replication factor C subunit 3 isoform X1 [K10756]
